Biosynthesis of siderophore group nonribosomal peptides - Corynebacterium gottingense
KEGG pathway cgoi01053
Organism: Corynebacterium gottingense (Prokaryotes > Bacteria > Actinomycetota > Corynebacterium)
Genes are placed on KEGG's reference pathway by orthology. The organism may not use every step.
Only part of this genome's gene assignments is listed here.
Class: Metabolism > Metabolism of terpenoids and polyketides

Reactions:
  Chorismate <=> Isochorismate (R01717, EC 5.4.4.2). Catalysed by isochorismate synthase: dhbC (CGOTT_05245).
  2,3-Dihydroxybenzoate => Enterochelin. 6 ATP + 3 2,3-Dihydroxybenzoate + 3 L-Serine <=> Enterochelin + 6 AMP + 6 Diphosphate (R07644, EC 6.3.2.14). Catalysed by enterobactin synthetase component D / holo-[acyl-carrier protein] synthase: npt (CGOTT_07170).
